MapMan bin: Protein biosynthesis > aminoacyl-tRNA synthetase activities > glutamyl-tRNA-dependent amidotransferase complex
Species: Manihot esculenta
Database: MapMan bin assignment (MapMan store resource 540)
Identifier: 17.2.8
Parent bin: Protein biosynthesis > aminoacyl-tRNA synthetase activities
Child terms with annotated genes: Protein biosynthesis > aminoacyl-tRNA synthetase activities > glutamyl-tRNA-dependent amidotransferase complex > component GatA (1); Protein biosynthesis > aminoacyl-tRNA synthetase activities > glutamyl-tRNA-dependent amidotransferase complex > component GatB (2); Protein biosynthesis > aminoacyl-tRNA synthetase activities > glutamyl-tRNA-dependent amidotransferase complex > component GatC (1)

Protein biosynthesis > aminoacyl-tRNA synthetase activities > glutamyl-tRNA-dependent amidotransferase complex > component GatA (1):
LOC110600616

Protein biosynthesis > aminoacyl-tRNA synthetase activities > glutamyl-tRNA-dependent amidotransferase complex > component GatB (2):
- manes.03g157700
- manes.03g157800

Protein biosynthesis > aminoacyl-tRNA synthetase activities > glutamyl-tRNA-dependent amidotransferase complex > component GatC (1):
LOC110612222
